# Photosynthesis > photorespiration > aminotransferase activities

Organism: Helianthus annuus
Source: MapMan bin assignment (PLAZA 5.0)

Photosynthesis > photorespiration > aminotransferase activities > glutamate-glyoxylate transaminase (1):
HanXRQChr08g0208091

Photosynthesis > photorespiration > aminotransferase activities > serine-glyoxylate transaminase (1):
- HanXRQChr12g0381201

Identifier: 1.3.3
Parent bin: Photosynthesis > photorespiration
Child terms with annotated genes: Photosynthesis > photorespiration > aminotransferase activities > glutamate-glyoxylate transaminase (1); Photosynthesis > photorespiration > aminotransferase activities > serine-glyoxylate transaminase (1)
